One carbon pool by folate - Niallia sp. Man26
KEGG pathway nil00670
Organism: Niallia sp. Man26 (Prokaryotes > Bacteria > Bacilli > Niallia)
Genes are placed on KEGG's reference pathway by orthology. The organism may not use every step.
Only part of this genome's gene assignments is listed here.
Class: Metabolism > Metabolism of cofactors and vitamins

Reactions
L-Methionine => S-Adenosyl-L-methionine. Orthophosphate + Diphosphate + S-Adenosyl-L-methionine <=> ATP + L-Methionine + H2O (R00177, EC 2.5.1.6). Catalysed by S-adenosylmethionine synthetase: metK (L8T27_015190).
Tetrahydrofolate <=> 5,10-Methylenetetrahydrofolate. [Protein]-S8-aminomethyldihydrolipoyllysine + Tetrahydrofolate <=> Dihydrolipoylprotein + 5,10-Methylenetetrahydrofolate + Ammonia (R04125, EC 2.1.2.10). Catalysed by glycine cleavage system T protein (aminomethyltransferase): gcvT (L8T27_013210).
5,10-Methenyltetrahydrofolate => Folinic acid. Folinic acid <=> 5,10-Methenyltetrahydrofolate + H2O (R02300, EC 2.1.2.10). Catalysed by glycine cleavage system T protein (aminomethyltransferase): gcvT.
5,10-Methenyltetrahydrofolate => Tetrahydrofolate. 5'-Phosphoribosylglycinamide + 5,10-Methenyltetrahydrofolate + H2O <=> 5'-Phosphoribosyl-N-formylglycinamide + Tetrahydrofolate (R04326, EC 2.1.2.2). Catalysed by phosphoribosylglycinamide formyltransferase 1: purN (L8T27_002040).
10-Formyltetrahydrofolate <=> Tetrahydrofolate. 10-Formyltetrahydrofolate + 5'-Phosphoribosylglycinamide <=> Tetrahydrofolate + 5'-Phosphoribosyl-N-formylglycinamide (R04325, EC 2.1.2.2). Catalysed by phosphoribosylglycinamide formyltransferase 1: purN.
10-Formyltetrahydrofolate <=> Tetrahydrofolate. 10-Formyltetrahydrofolate + 1-(5'-Phosphoribosyl)-5-amino-4-imidazolecarboxamide <=> Tetrahydrofolate + 1-(5'-Phosphoribosyl)-5-formamido-4-imidazolecarboxamide (R04560, EC 2.1.2.3). Catalysed by phosphoribosylaminoimidazolecarboxamide formyltransferase / IMP cyclohydrolase: purH (L8T27_002045).
L-Homocysteine => L-Methionine. S-Methyl-L-methionine + L-Homocysteine <=> 2 L-Methionine (R11063, EC 2.1.1.10). Catalysed by homocysteine S-methyltransferase: mmuM (L8T27_022335).

Other genes on the map
gcvPA (L8T27_013205): glycine cleavage system P protein (glycine dehydrogenase) subunit 1 [K00282; EC 1.4.4.2]
lpdA (L8T27_006430): dihydrolipoyl dehydrogenase [K00382; EC 1.8.1.4]
lpdA (L8T27_010395): dihydrolipoyl dehydrogenase [K00382; EC 1.8.1.4]
lpdA (L8T27_012975): dihydrolipoyl dehydrogenase [K00382; EC 1.8.1.4]
gcvH (L8T27_015895): glycine cleavage system H protein [K02437]
